Secondary metabolism > terpenoids > isoprenyl diphosphate biosynthesis
Elaeis guineensis, MapMan bin assignment (PLAZA 5.0)

Identifier: 9.1.3
Parent bin: Secondary metabolism > terpenoids
Child terms with annotated genes: Secondary metabolism > terpenoids > isoprenyl diphosphate biosynthesis > farnesyl diphosphate synthase (2); Secondary metabolism > terpenoids > isoprenyl diphosphate biosynthesis > isoprenyl diphosphate synthase (IDS) (3)

Secondary metabolism > terpenoids > isoprenyl diphosphate biosynthesis > farnesyl diphosphate synthase (2):
p5.00_sc00008_p0093, p5.00_sc00061_p0010

Secondary metabolism > terpenoids > isoprenyl diphosphate biosynthesis > isoprenyl diphosphate synthase (IDS) (3):
- p5.00_sc00001_p0605
- p5.00_sc00047_p0060
- p5.00_sc00180_p0007
